# Arginine biosynthesis - Massilia antarctica
KEGG pathway manc00220
Organism: Massilia antarctica (Prokaryotes > Bacteria > Betaproteobacteria > Massilia)
Projected from a reference pathway through KEGG orthologs, so not all of it need apply to this organism.
Class: Metabolism > Amino acid metabolism

## Arginine biosynthesis, ornithine => arginine (module M00844, complete in this genome)
1. Carbamoyl phosphate + L-Ornithine => L-Citrulline. Carbamoyl phosphate + L-Ornithine <=> Orthophosphate + L-Citrulline (R01398, EC 2.1.3.3). Catalysed by ornithine carbamoyltransferase: argF (IV454_17460).
2. L-Citrulline + L-Aspartate => N-(L-Arginino)succinate. ATP + L-Citrulline + L-Aspartate <=> AMP + Diphosphate + N-(L-Arginino)succinate (R01954, EC 6.3.4.5). Catalysed by argininosuccinate synthase: IV454_17455.
3. N-(L-Arginino)succinate => L-Arginine + Fumarate. N-(L-Arginino)succinate <=> Fumarate + L-Arginine (R01086, EC 4.3.2.1). Catalysed by argininosuccinate lyase: argH (IV454_03590).

## Ornithine-ammonia cycle (module M00978, partly present)
1. Ammonia => L-Glutamine. ATP + L-Glutamate + Ammonia <=> ADP + Orthophosphate + L-Glutamine (R00253, EC 6.3.1.2). Catalysed by glutamine synthetase: IV454_04640, IV454_28145.
2. L-Glutamine => Carbamoyl phosphate. 2 ATP + L-Glutamine + HCO3- + H2O <=> 2 ADP + Orthophosphate + L-Glutamate + Carbamoyl phosphate (R00575, EC 6.3.5.5). Catalysed by carbamoyl-phosphate synthase large subunit: carB (IV454_19980), carB (IV454_22680); carbamoyl-phosphate synthase small subunit: carA (IV454_19975), carA (IV454_22675).
3. Carbamoyl phosphate => L-Citrulline. Reaction R01398 (argF), as in step 1 of module M00844.
4. L-Citrulline => N-(L-Arginino)succinate. Reaction R01954 (IV454_17455), as in step 2 of module M00844.
5. N-(L-Arginino)succinate => L-Arginine. Reaction R01086 (argH), as in step 3 of module M00844.
6. L-Arginine => CO2 + Ammonia. Reaction R13308. No gene is listed for this step.

## Ornithine biosynthesis, glutamate => ornithine (module M00028, partly present)
1. L-Glutamate => N-Acetyl-L-glutamate. Acetyl-CoA + L-Glutamate <=> CoA + N-Acetyl-L-glutamate (R00259, EC 2.3.1.1). Catalysed by glutamate N-acetyltransferase / amino-acid N-acetyltransferase: argJ (IV454_14070); amino-acid N-acetyltransferase: argA (IV454_00380).
2. N-Acetyl-L-glutamate => N-Acetyl-L-glutamate 5-phosphate. ATP + N-Acetyl-L-glutamate <=> ADP + N-Acetyl-L-glutamate 5-phosphate (R02649, EC 2.7.2.8). Catalysed by acetylglutamate kinase: argB (IV454_08315).
3. N-Acetyl-L-glutamate 5-phosphate => N-Acetyl-L-glutamate 5-semialdehyde. N-Acetyl-L-glutamate 5-semialdehyde + Orthophosphate + NADP+ <=> N-Acetyl-L-glutamate 5-phosphate + NADPH + H+ (R03443, EC 1.2.1.38). Catalysed by N-acetyl-gamma-glutamyl-phosphate reductase: IV454_13145.
4. N-Acetyl-L-glutamate 5-semialdehyde => N-Acetylornithine. Reaction R02283. No gene is listed for this step.
5. N-Acetylornithine <=> L-Ornithine. N-Acetylornithine + L-Glutamate <=> L-Ornithine + N-Acetyl-L-glutamate (R02282, EC 2.3.1.35). Catalysed by glutamate N-acetyltransferase / amino-acid N-acetyltransferase: argJ.

## Further reactions
  L-Glutamate <=> Ammonia. L-Glutamate + NAD+ + H2O <=> 2-Oxoglutarate + Ammonia + NADH + H+ (R00243, EC 1.4.1.2, 1.4.1.3). Catalysed by glutamate dehydrogenase (NAD(P)+): IV454_07880; glutamate dehydrogenase: IV454_05685.
  L-Glutamate <=> Ammonia. L-Glutamate + NADP+ + H2O <=> 2-Oxoglutarate + Ammonia + NADPH + H+ (R00248, EC 1.4.1.3). Catalysed by glutamate dehydrogenase (NAD(P)+): IV454_07880.
  L-Glutamine => Ammonia. L-Glutamine + H2O <=> L-Glutamate + Ammonia (R00256, EC 6.3.5.5). Catalysed by carbamoyl-phosphate synthase large subunit: carB; carbamoyl-phosphate synthase small subunit: carA.
  Urea => Ammonia + HCO3-. Urea + 2 H2O <=> HCO3- + 2 Ammonia (R13420, EC 3.5.1.5). Catalysed by urease subunit alpha: ureC (IV454_25490); urease subunit beta: IV454_25495; urease subunit gamma: IV454_25500.
  2-Oxoglutarate => L-Glutamate. L-Alanine + 2-Oxoglutarate <=> Pyruvate + L-Glutamate (R00258, EC 2.6.1.2). Catalysed by alanine-synthesizing transaminase: IV454_31830.

## Modules complete in this genome
  Arginine biosynthesis, ornithine => arginine (M00844)
